Organism: Acinetobacter calcoaceticus. Proteins placed by automatic annotation (unreviewed entries).

Sub-pathway: 5-phospho-alpha-D-ribose 1-diphosphate from D-ribose 5-phosphate (route I)
Step 1 of 1: ribose-phosphate diphosphokinase (EC 2.7.6.1). Genes: prs (EC844_10276, A0A4R1Y015)
  D-ribose 5-phosphate + ATP = 5-phospho-alpha-D-ribose 1-diphosphate + AMP + H(+) [RHEA:15609]

Pathway: 5-phospho-alpha-D-ribose 1-diphosphate biosynthesis (metabolic intermediate biosynthesis) in Acinetobacter calcoaceticus.
